External stimuli response > pathogen > effector-triggered immunity (ETI) network > regulatory protein (NDR1)
Pisum sativum, MapMan bin assignment (PLAZA 5.0)

Identifier: 26.9.2.3
Parent bin: External stimuli response > pathogen > effector-triggered immunity (ETI) network

Genes assigned to this bin (2):
- Psat5g251880
- Psat7g161480
